Organism: Ictalurus punctatus. Proteins placed by automatic annotation (unreviewed entries).

Sub-pathway: acetoacetate and fumarate from L-phenylalanine
Step 1 of 6: phenylalanine 4-monooxygenase (EC 1.14.16.1). Genes: Pah (W5U6K2)
  (6R)-L-erythro-5,6,7,8-tetrahydrobiopterin + L-phenylalanine + O2 = (4aS,6R)-4a-hydroxy-L-erythro-5,6,7,8-tetrahydrobiopterin + L-tyrosine [RHEA:20273]
Step 4 of 6: homogentisate 1,2-dioxygenase (EC 1.13.11.5). Genes: HGD (E3TFR2)
  homogentisate + O2 = 4-maleylacetoacetate + H(+) [RHEA:15449]
Step 5 of 6: maleylacetoacetate isomerase (EC 5.2.1.2); glutathione transferase (EC 2.5.1.18). Genes: Gstz1 (W5ULF0), gstz1 (A0A2D0RNR2)
  4-maleylacetoacetate = 4-fumarylacetoacetate [RHEA:14817]
  RX + glutathione = an S-substituted glutathione + a halide anion + H(+) [RHEA:16437]
Step 6 of 6: fumarylacetoacetase (EC 3.7.1.2). Genes: fah (A0A2D0RUJ6)
  4-fumarylacetoacetate + H2O = acetoacetate + fumarate + H(+) [RHEA:10244]

Not placed at a step:
Other members. Genes: hgd (A0A2D0PHT6), gstz1 (A0A2D0RM54), pah (A0A2D0T5M3)

Pathway: L-phenylalanine degradation (amino-acid degradation) in Ictalurus punctatus.
